Lipids in Haliscomenobacter hydrossis DSM 1100
Subsystem of EMBL GEMs Haliscomenobacter hydrossis DSM 1100, a genome-scale metabolic model of Haliscomenobacter hydrossis DSM 1100. It holds 6 reactions and 5 genes.
The model file names no subsystems; reactions are grouped by the subsystem or pathway that their identifiers have in BiGG, VMH, KEGG or MetaCyc, so a group may be only a fragment of its pathway.

1. Acetyl CoA C acyltransferase  decanoyl CoA (ACACT5r_1), EC 2.3.1.16
   Acetyl-CoA + Decanoyl CoA <-> 3-Oxododecanoyl-CoA + Coenzyme A  (cytosol)
   Genes: WP_013767736.1

2. Acetyl CoA C acyltransferase  dodecanoyl CoA (ACACT6r_1)
   Acetyl-CoA + Dodecanoyl CoA n C120CoA <-> 3-Oxotetradecanoyl-CoA + Coenzyme A  (cytosol)
   Genes: WP_013767736.1

3. Acyl CoA dehydrogenase  2 methylbutnoyl CoA (ACOAD20), EC 1.3.99.2
   O2 + 2 2-Methylbutanoyl-CoA -> 2 H2O + 2 Trans-2-Methylbut-2-enoyl-CoA  (cytosol)
   Genes: WP_013762932.1 or WP_013768386.1

4. Acyl CoA dehydrogenase  decanoyl CoA (ACOAD4_1), EC 1.1.1, 1.3.99.3
   Nicotinamide adenine dinucleotide + Decanoyl CoA <-> Trans-Dec-2-enoyl-CoA + H+ + Nicotinamide adenine dinucleotide - reduced  (cytosol)
   Genes: WP_013762932.1 or WP_013766377.1

5. Acyl CoA dehydrogenase  dodecanoyl CoA (ACOAD5_1)
   Nicotinamide adenine dinucleotide + Dodecanoyl CoA n C120CoA <-> H+ + Nicotinamide adenine dinucleotide - reduced + Trans Dodec 2 enoyl CoA  (cytosol)
   Genes: WP_013762932.1 or WP_013766377.1

6. 3 hydroxyacyl CoA dehydrogenase (HACOADr)
   Nicotinamide adenine dinucleotide + 3-Hydroxy-2-methylpropanoate -> H+ + Nicotinamide adenine dinucleotide - reduced + S Methylmalonate semialdehyde  (cytosol)
   Genes: WP_013767735.1